Arginine and proline metabolism in unclassified Sutterella (metagenomic species pangenome msp_1823)
Subsystem of Gut microbiome atlas model msp_1823, a genome-scale metabolic model of unclassified Sutterella (metagenomic species pangenome msp_1823). It holds 23 reactions.
The model file names no subsystems; reactions are grouped by the subsystem or pathway that their identifiers have in BiGG, VMH, KEGG or MetaCyc, so a group may be only a fragment of its pathway.

1. N2-Acetyl-L-ornithine amidohydrolase, EC 3.5.1.14, 3.5.1.16
   H2O + N-Acetylornithine -> Acetate + Ornithine  (cytosol)

2. L-Ornithine carboxy-lyase, EC 4.1.1.17
   Ornithine + H+ -> CO2 + Putrescine  (cytosol)

3. Acetyl-CoA:alkane-alpha,omega-diamine N-acetyltransferase, EC 2.3.1.57
   Acetyl-CoA + Putrescine -> CoA + H+ + N-Acetylputrescine  (cytosol)

4. Carbamoyl-phosphate:L-ornithine carbamoyltransferase, EC 2.1.3.3
   Ornithine + Carbamoylphosphate -> Phosphate + 2 H+ + Citrulline  (cytosol)

5. N-Carbamoylputrescine amidohydrolase, EC 3.5.1.53
   H2O + 2 H+ + N-Carbamoylputrescine -> CO2 + NH3 + Putrescine  (cytosol)

6. L-Proline:NAD+ 5-oxidoreductase, EC 1.5.1.2
   NAD + L-Proline <-> NADH + H+ + 1-Pyrroline-5-carboxylate  (cytosol)

7. L-Proline:NADP+ 5-oxidoreductase, EC 1.5.1.2
   NADP + L-Proline <-> NADPH + H+ + 1-Pyrroline-5-carboxylate  (cytosol)

8. 4-Aminobutyraldehyde:NAD+ oxidoreductase, EC 1.2.1.3
   H2O + NADP + 4-Aminobutanal -> NADPH + 2 H+ + GABA  (cytosol)

9. L-Histidine:4-aminobutanoate ligase (AMP-forming), EC 6.3.2.11
   ATP + L-Histidine + GABA -> PPi + AMP + Homocarnosine  (cytosol)

10. alpha-Aminobutyryl histidine hydrolase, EC 3.4.13.3
   H2O + Homocarnosine <-> L-Histidine + GABA  (cytosol)

11. N2-Acetyl-L-ornithine:2-oxoglutarate aminotransferase, EC 2.6.1.11
   2-Oxoglutarate + N-Acetylornithine <-> L-Glutamate + 2-Acetamido-5-oxopentanoate  (cytosol)

12. ATP:L-glutamate 5-phosphotransferase, EC 2.7.2.11
   ATP + L-Glutamate + H+ <-> ADP + L-Glutamyl 5-phosphate  (cytosol)

13. L-Glutamate-5-semialdehyde:NADP+ 5-oxidoreductase (phosphorylationg), EC 1.2.1.41
   NADP + Phosphate + L-Glutamate5-semialdehyde <-> NADPH + L-Glutamyl 5-phosphate  (cytosol)

14. Acetyl-CoA:L-glutamate N-acetyltransferase, EC 2.3.1.1
   Acetyl-CoA + L-Glutamate -> CoA + H+ + N-Acetyl-L-glutamate  (cytosol)

15. ATP:N-acetyl-L-glutamate 5-phosphotransferase, EC 2.7.2.8
   ATP + H+ + N-Acetyl-L-glutamate <-> ADP + n-acetylglutamyl-phosphate  (cytosol)

16. N-Acetyl-L-glutamate-5-semialdehyde:NADP+ 5-oxidoreductase, EC 1.2.1.38
   NADP + Phosphate + 2-Acetamido-5-oxopentanoate <-> NADPH + n-acetylglutamyl-phosphate  (cytosol)

17. 4-aminobutanal:NAD+ 1-oxidoreductase, EC 1.2.1.19, 1.2.1.3
   H2O + NAD + 4-Aminobutanal -> NADH + 2 H+ + GABA  (cytosol)

18. Creatinine iminohydrolase, EC 3.5.4.21
   H2O + H+ + Creatinine -> NH3 + N-Methylhydantoin  (cytosol)

19. N-Methylimidazolidine-2,4-dione amidohydrolase (ATP-hydrolysing), EC 3.5.2.14
   2 H2O + ATP + N-Methylhydantoin -> ADP + Phosphate + 2 H+ + N-Carbamoylsarcosine  (cytosol)

20. 4-Guanidinobutanamide amidohydrolase, EC 3.5.1.4
   H2O + 4-Guanidinobutanamide -> NH3 + 4-Guanidinobutanoate  (cytosol)

21. trans-4-Hydroxy-L-proline:NAD+ 5-oxidoreductase, EC 1.5.1.2, 1.5.1.12
   NAD + trans-4-Hydroxy-L-proline <-> NADH + H+ + 3-Hydroxy-L-1-pyrroline-5-carboxylate  (cytosol)

22. trans-4-Hydroxy-L-proline:NADP+ 5-oxidoreductase, EC 1.5.1.2, 1.5.1.12
   NADP + trans-4-Hydroxy-L-proline <-> NADPH + H+ + 3-Hydroxy-L-1-pyrroline-5-carboxylate  (cytosol)

23. N4-Acetylaminobutanal:NAD+ oxidoreductase, EC 1.2.1.3
   H2O + NAD + N4-Acetylaminobutanal -> NADH + 2 H+ + 4-Acetamidobutanoate  (cytosol)